1-deoxy-D-xylulose 5-phosphate biosynthesis in Limimonas halophila

Class: Metabolic intermediate biosynthesis. Proteins placed by automatic annotation (unreviewed entries).

Sub-pathway: 1-deoxy-D-xylulose 5-phosphate from D-glyceraldehyde 3-phosphate and pyruvate
Step 1 of 1: 1-deoxy-D-xylulose-5-phosphate synthase (EC 2.2.1.7). Genes: dxs (SAMN05216241_102423, A0A1G7P6E5)
  D-glyceraldehyde 3-phosphate + pyruvate + H(+) = 1-deoxy-D-xylulose 5-phosphate + CO2 [RHEA:12605]
